Gut microbiome atlas model msp_1463: Aminoacyl-tRNA biosynthesis
Organism: unclassified Succinivibrionaceae (metagenomic species pangenome msp_1463)
18 reactions.
The model file names no subsystems; reactions are grouped by the subsystem or pathway that their identifiers have in BiGG, VMH, KEGG or MetaCyc, so a group may be only a fragment of its pathway.

reaction | equation | compartment | EC | gene rule | PMID
rxn06280: L-Tyrosine:tRNA(Tyr) ligase (AMP-forming) | ATP + H+ + L-Tyrosine + tRNA(Tyr) → PPi + AMP + L-Tyrosyl-tRNA(Tyr) | cytosol | 6.1.1.1 | - | -
rxn06300: L-Alanine:tRNA(Ala) ligase (AMP-forming) | ATP + L-Alanine + H+ + tRNA(Ala) → PPi + AMP + L-Alanyl-tRNA | cytosol | 6.1.1.7 | - | -
rxn06432: L-Arginine:tRNA(Arg) ligase (AMP-forming) | ATP + L-Arginine + H+ + tRNA(Arg) → PPi + AMP + L-Arginyl-tRNA | cytosol | 6.1.1.19 | - | -
rxn06434: L-Asparagine:tRNA(Asn) ligase (AMP-forming) | ATP + H+ + L-Asparagine + tRNA(Asn) → PPi + AMP + Asn-tRNA(Asn) | cytosol | 6.1.1.22 | - | -
rxn06435: L-Cysteine:tRNA(Cys) ligase (AMP-forming) | ATP + H+ + L-Cysteine + tRNA(Cys) → PPi + AMP + L-Cysteinyl-tRNA(Cys) | cytosol | 6.1.1.16 | - | -
rxn06437: L-Glutamine:tRNA(Gln) ligase (AMP-forming) | ATP + L-Glutamine + H+ + tRNA(Gln) → PPi + AMP + Gln-tRNA(Gln) | cytosol | 6.1.1.18 | - | -
rxn06438: Glycine:tRNA(Gly) ligase (AMP-forming) | ATP + Glycine + H+ + tRNA(Gly) → PPi + AMP + Glycyl-tRNA(Gly) | cytosol | 6.1.1.14 | - | -
rxn06439: L-Histidine:tRNA(His) ligase (AMP-forming) | ATP + H+ + L-Histidine + tRNA(His) → PPi + AMP + L-Histidyl-tRNA(His) | cytosol | 6.1.1.21 | - | -
rxn06440: L-Isoleucine:tRNA(Ile) ligase (AMP-forming) | ATP + H+ + L-Isoleucine + tRNA(Ile) → PPi + AMP + L-Isoleucyl-tRNA(Ile) | cytosol | 6.1.1.5 | - | -
rxn06441: L-Leucine:tRNA(Leu) ligase (AMP-forming) | ATP + H+ + L-Leucine + tRNA(Leu) → PPi + AMP + L-Leucyl-tRNA | cytosol | 6.1.1.4 | - | -
rxn06443: L-Methionine:tRNAMet ligase (AMP-forming) | ATP + L-Methionine + H+ + tRNA(Met) → PPi + AMP + L-Methionyl-tRNA | cytosol | 6.1.1.10 | - | -
rxn06444: L-Phenylalanine:tRNA(Ala) ligase (AMP-forming) | ATP + L-Phenylalanine + H+ + tRNA(Phe) → PPi + AMP + L-Phenylalanyl-tRNA(Phe) | cytosol | 6.1.1.20 | - | -
rxn06445: L-Proline:tRNA(Pro) ligase (AMP-forming) | ATP + H+ + L-Proline + tRNA(Pro) → PPi + AMP + L-Prolyl-tRNA(Pro) | cytosol | 6.1.1.15 | - | -
rxn06446: L-Serine:tRNA(Ser) ligase (AMP-forming) | ATP + L-Serine + tRNA(Ser) → PPi + AMP + L-Seryl-tRNA(Ser) | cytosol | 6.1.1.11 | - | -
rxn06447: L-Threonine:tRNA(Thr) ligase (AMP-forming) | ATP + L-Threonine + tRNA(Thr) → PPi + AMP + L-Threonyl-tRNA(Thr) | cytosol | 6.1.1.3 | - | -
rxn06448: L-Tryptophan -tRNA(Trp) ligase (AMP-forming) | ATP + L-Tryptophan + H+ + tRNA(Trp) → PPi + AMP + L-Tryptophanyl-tRNA(Trp) | cytosol | 6.1.1.2 | - | -
rxn06449: L-Valine:tRNAVal ligase (AMP-forming) | ATP + H+ + L-Valine + tRNA(Val) → PPi + AMP + L-Valyl-tRNA(Val) | cytosol | 6.1.1.9 | - | -
rxn06936: L-Aspartate:tRNA(Asp) ligase (AMP-forming) | ATP + L-Aspartate + H+ + tRNA(Asp) → PPi + AMP + L-Aspartyl-tRNA(Asp) | cytosol | 6.1.1.12, 6.1.1.23 | - | -